One subsystem of Gut microbiome atlas model msp_1091, a genome-scale metabolic model of unclassified Evtepia (metagenomic species pangenome msp_1091): 8 reactions.
The model file names no subsystems; reactions are grouped by the subsystem or pathway that their identifiers have in BiGG, VMH, KEGG or MetaCyc, so a group may be only a fragment of its pathway.

- NADP + 5-10-Methylenetetrahydrofolate ⇌ NADPH + 5-10-Methenyltetrahydrofolate in the cytosol. 5,10-methylenetetrahydrofolate:NADP+ oxidoreductase (EC 1.5.1.5), no gene assigned.
- H2O + 5-10-Methenyltetrahydrofolate ⇌ H+ + 10-Formyltetrahydrofolate in the cytosol. 5,10-Methenyltetrahydrofolate 5-hydrolase(decyclizing) (EC 3.5.4.9, 6.3.4.3), no gene assigned.
- H2O + 5-10-Methenyltetrahydrofolate ⇌ H+ + 5-Formyltetrahydrofolate in the cytosol. S-Aminomethyldihydrolipoylprotein:(6S)-tetrahydrofolate (EC 2.1.2.10), no gene assigned.
- ATP + 5-Formyltetrahydrofolate → ADP + Phosphate + 5-10-Methenyltetrahydrofolate in the cytosol. 5-Formyltetrahydrofolate cyclo-ligase (ADP-forming) (EC 6.3.3.2), no gene assigned.
- H2O + 5-10-Methenyltetrahydrofolate + GAR → 2 H+ + Tetrahydrofolate + N-Formyl-GAR in the cytosol. rxn03005 (EC 2.1.2.2), no gene assigned.
- ATP + Formate + Tetrahydrofolate → ADP + Phosphate + 10-Formyltetrahydrofolate in the cytosol. Formate:tetrahydrofolate ligase (ADP-forming) (EC 3.5.4.9, 6.3.4.3), no gene assigned.
- 2 NAD + Tetrahydrofolate ⇌ 2 NADH + 2 H+ + Folate in the cytosol. 5,6,7,8-Tetrahydrofolate:NAD+ oxidoreductase (EC 1.5.1.3), no gene assigned.
- NADH + H+ + 5-10-Methylenetetrahydrofolate → NAD + 5-Methyltetrahydrofolate in the cytosol. 5-methyltetrahydrofolate:NAD+ oxidoreductase (EC 1.5.1.20), no gene assigned.

Subsystem: One carbon pool by folate